Tetrahydrofolate biosynthesis in Streptococcus pyogenes MGAS315

Class: Cofactor biosynthesis. Proteins placed by automatic annotation (unreviewed entries).

Other members. Genes: dyr (SpyM3_0602, A0A0H2UUM4)
